# Amino sugar and nucleotide sugar metabolism - Ningiella algicola
KEGG pathway nix00520
Organism: Ningiella algicola (Prokaryotes > Bacteria > other Gammaproteobacteria > Ningiella)
Projected from a reference pathway through KEGG orthologs, so not all of it need apply to this organism.
Only part of this genome's gene assignments is listed here.
Class: Metabolism > Glycan biosynthesis and metabolism

## Reactions
alpha-D-Glucosamine 1-phosphate => N-Acetyl-alpha-D-glucosamine 1-phosphate. Acetyl-CoA + alpha-D-Glucosamine 1-phosphate <=> CoA + N-Acetyl-alpha-D-glucosamine 1-phosphate (R05332, EC 2.3.1.157). Catalysed by bifunctional UDP-N-acetylglucosamine pyrophosphorylase / glucosamine-1-phosphate N-acetyltransferase: glmU (PN836_011920).
N-Acetyl-alpha-D-glucosamine 1-phosphate => UDP-N-acetyl-alpha-D-glucosamine. UTP + N-Acetyl-alpha-D-glucosamine 1-phosphate <=> Diphosphate + UDP-N-acetyl-alpha-D-glucosamine (R00416, EC 2.7.7.23). Catalysed by bifunctional UDP-N-acetylglucosamine pyrophosphorylase / glucosamine-1-phosphate N-acetyltransferase: glmU.
alpha-D-Glucose 6-phosphate <=> D-Glucose 1-phosphate. D-Glucose 1-phosphate <=> alpha-D-Glucose 6-phosphate (R00959, EC 5.4.2.2). Catalysed by phosphoglucomutase: pgm (PN836_002095).
